MapMan bin: RNA processing > mRNA silencing > transacting siRNA pathway > endoribonuclease (DCL4)
Species: Digitaria exilis
Database: MapMan bin assignment (PLAZA 5.0)
Identifier: 16.9.1.3
Parent bin: RNA processing > mRNA silencing > transacting siRNA pathway

Genes assigned to this bin (2):
- Dexi7B01G0012830
- Dexi7A01G0012220
